Riboflavin metabolism - Bacterioplanoides sp. SCSIO 12839
KEGG pathway bacz00740
Organism: Bacterioplanoides sp. SCSIO 12839 (Prokaryotes > Bacteria > other Gammaproteobacteria > Bacterioplanoides)
The steps and any description are KEGG's general ones. This genome's genes are matched to them by orthology.
Only part of this genome's gene assignments is listed here.
Class: Metabolism > Metabolism of cofactors and vitamins

[Riboflavin biosynthesis, plants and bacteria, GTP => riboflavin/FMN/FAD (module M00125, partly present)]
(1) GTP => 2,5-Diamino-6-(5-phospho-D-ribosylamino)pyrimidin-4(3H)-one. GTP + 4 H2O <=> Formate + 2,5-Diamino-6-(5-phospho-D-ribosylamino)pyrimidin-4(3H)-one + 2 Orthophosphate (R00425, EC 3.5.4.25). Catalysed by GTP cyclohydrolase II: ribA (KFF03_01470); 3,4-dihydroxy 2-butanone 4-phosphate synthase / GTP cyclohydrolase II: ribB (KFF03_13565).
(2) 2,5-Diamino-6-(5-phospho-D-ribosylamino)pyrimidin-4(3H)-one => 5-Amino-6-(5'-phosphoribosylamino)uracil. 2,5-Diamino-6-(5-phospho-D-ribosylamino)pyrimidin-4(3H)-one + H2O <=> 5-Amino-6-(5'-phosphoribosylamino)uracil + Ammonia (R03459, EC 3.5.4.26). Catalysed by diaminohydroxyphosphoribosylaminopyrimidine deaminase / 5-amino-6-(5-phosphoribosylamino)uracil reductase: ribD (KFF03_13555).
(3) 5-Amino-6-(5'-phosphoribosylamino)uracil => 5-Amino-6-(5'-phospho-D-ribitylamino)uracil. 5-Amino-6-(5'-phospho-D-ribitylamino)uracil + NADP+ <=> 5-Amino-6-(5'-phosphoribosylamino)uracil + NADPH + H+ (R03458, EC 1.1.1.193). Catalysed by diaminohydroxyphosphoribosylaminopyrimidine deaminase / 5-amino-6-(5-phosphoribosylamino)uracil reductase: ribD.
(4) 5-Amino-6-(5'-phospho-D-ribitylamino)uracil => 5-Amino-6-(1-D-ribitylamino)uracil. Reaction R07280.
(5) New starting compound: D-Ribulose 5-phosphate => L-3,4-Dihydroxybutan-2-one 4-phosphate. D-Ribulose 5-phosphate <=> L-3,4-Dihydroxybutan-2-one 4-phosphate + Formate (R07281, EC 4.1.99.12). Catalysed by 3,4-dihydroxy 2-butanone 4-phosphate synthase / GTP cyclohydrolase II: ribB.
(6) 5-Amino-6-(1-D-ribitylamino)uracil + L-3,4-Dihydroxybutan-2-one 4-phosphate => 6,7-Dimethyl-8-(D-ribityl)lumazine. 5-Amino-6-(1-D-ribitylamino)uracil + L-3,4-Dihydroxybutan-2-one 4-phosphate <=> 6,7-Dimethyl-8-(D-ribityl)lumazine + 2 H2O + Orthophosphate (R04457, EC 2.5.1.78). Catalysed by 6,7-dimethyl-8-ribityllumazine synthase: ribE (KFF03_13570).
(7) 6,7-Dimethyl-8-(D-ribityl)lumazine => Riboflavin. 2 6,7-Dimethyl-8-(D-ribityl)lumazine <=> Riboflavin + 5-Amino-6-(1-D-ribitylamino)uracil (R00066, EC 2.5.1.9). Catalysed by riboflavin synthase: KFF03_07115, KFF03_13560.
(8) Riboflavin => FMN. ATP + Riboflavin <=> ADP + FMN (R00549, EC 2.7.1.26). Catalysed by riboflavin kinase / FMN adenylyltransferase: ribF (KFF03_14640).
(9) FMN => FAD. ATP + FMN <=> Diphosphate + FAD (R00161, EC 2.7.7.2). Catalysed by riboflavin kinase / FMN adenylyltransferase: ribF.

[Further reactions]
* Reduced FMN => Dimethylbenzimidazole. Reduced FMN + Oxygen <=> Dimethylbenzimidazole + D-Erythrose 4-phosphate + H2O (R09083, EC 1.13.11.79). Catalysed by 5,6-dimethylbenzimidazole synthase: bluB (KFF03_02455).
* Dimethylallyl phosphate + Reduced FMN => Prenylated FMNH2. Dimethylallyl phosphate + Reduced FMN <=> Prenylated FMNH2 + Orthophosphate (R11225, EC 2.5.1.129). Catalysed by flavin prenyltransferase: KFF03_13170.
* Dimethylallyl diphosphate => Dimethylallyl phosphate. Dimethylallyl diphosphate + H2O <=> Dimethylallyl phosphate + Orthophosphate (R12896, EC 3.6.1.-). Catalysed by ADP-ribose diphosphatase: KFF03_00480.
